Type III secretion system in Thiolapillus brandeum Hiromi 1

Genome GCF_000828615.1 (Gammaproteobacteria); 6 of 37 orthologous groups present.

- FlgN, Flagellar biosynthesis/type III secretory pathway chaperone FlgN (COG3418): TBH_RS06985 (WP_041066913.1, 165 aa)
- MltE, Lytic murein transglycosylase or regulatory protein (may contain LysM/invasin domain), includes type III secretion system proteins IagB/IpgF/YsaH (COG0741): TBH_RS02215 (WP_041070046.1, 320 aa), TBH_RS03995 (WP_082030568.1, 449 aa), TBH_RS05085 (WP_052469895.1, 653 aa), TBH_RS07280 (WP_070104857.1, 248 aa)
- SctL, Flagellar biosynthesis/Type III secretion system stator protein FliH/YscL/OrgB/HrpE, SctL family (COG1317): TBH_RS07115 (WP_052469960.1, 212 aa)
- SctN, Flagellar biosynthesis/Type III secretion system ATPase FliI/YscN/InvC/EscN, SctN family (COG1157): TBH_RS07120 (WP_041066971.1, 462 aa)
- SctQ, Flagellar biosynthesis/Type III secretion system protein FliN/YscQ/SpaO/HrcQ, SctQ family (COG1886): TBH_RS07155 (WP_082030638.1, 154 aa)
- YopM, Type III secretion system effector YopM, contains leucine-rich repeats (COG4886): TBH_RS15330 (WP_052470118.1, 355 aa)
Not found in this genome: LcrH (COG6021), LcrQ (COG6030), SctA (COG6009), SctB (COG6010), SctD (COG6011), SctE (COG5613), SctF (COG6012), SctG (COG3126), SctI (COG6013), SctJ (COG4669), SctK (COG6014), SctO (COG6015), SctP (COG6016), SctR (COG4790), SctS (COG4794), SctT (COG4791), SctU (COG4792), SctV (COG4789), SctW (COG6017), SycN (COG6023), TyeA (COG6024), YlqH (COG2257), YopE (COG6025), YopH (COG5599), YopP (COG6026), YopR (COG6028), YopT (COG6029), YscB (COG6020), YscE (COG6019), YscG (COG6018), YscX (COG6022)
